Organism: Listeria kieliensis. Proteins placed by automatic annotation (unreviewed entries).

Sub-pathway: (R,R)-butane-2,3-diol from pyruvate
Step 2 of 3: acetolactate decarboxylase (EC 4.1.1.5). Genes: UR08_02240 (A0A3D8TTL1)
  (2S)-2-acetolactate + H(+) = (R)-acetoin + CO2 [RHEA:21580]

Pathway: (R,R)-butane-2,3-diol biosynthesis (polyol metabolism) in Listeria kieliensis.
